4-aminobutanoate degradation in Fonsecaea multimorphosa CBS 102226

Class: Amino-acid degradation. Proteins placed by automatic annotation (unreviewed entries).

Member: succinate-semialdehyde dehydrogenase (NAD(+)) (EC 1.2.1.24); succinate-semialdehyde dehydrogenase [NAD(P)(+)] (EC 1.2.1.16); succinate-semialdehyde dehydrogenase (NADP(+)) (EC 1.2.1.79). Genes: Z520_10306 (A0A0D2JU31)
  succinate semialdehyde + NAD(+) + H2O = succinate + NADH + 2 H(+) [RHEA:13217]
  succinate semialdehyde + NADP(+) + H2O = succinate + NADPH + 2 H(+) [RHEA:13213]
